Organism: Kalanchoe marnieriana
Source: PlantRegMap
Method: promoter scan with the factor's binding motif, no further support

Genes with the motif in their promoter (1075):
Kalax.0001s0035, Kalax.0001s0037, Kalax.0001s0051, Kalax.0001s0146, Kalax.0001s0147, Kalax.0001s0165, Kalax.0001s0177, Kalax.0001s0277, Kalax.0002s0023, Kalax.0002s0036, Kalax.0002s0051, Kalax.0002s0079, Kalax.0002s0105, Kalax.0002s0117, Kalax.0002s0123, Kalax.0002s0259, Kalax.0002s0272, Kalax.0002s0314, Kalax.0002s0315, Kalax.0002s0326, Kalax.0003s0065, Kalax.0003s0097, Kalax.0003s0149, Kalax.0003s0171, Kalax.0003s0207,
Kalax.0003s0234, Kalax.0003s0274, Kalax.0004s0048, Kalax.0004s0080, Kalax.0004s0101, Kalax.0004s0111, Kalax.0004s0131, Kalax.0004s0153, Kalax.0004s0175, Kalax.0004s0320, Kalax.0004s0327, Kalax.0005s0022, Kalax.0005s0152, Kalax.0005s0200, Kalax.0005s0282, Kalax.0005s0286, Kalax.0006s0008, Kalax.0006s0051, Kalax.0006s0080, Kalax.0006s0137, Kalax.0006s0147, Kalax.0006s0181, Kalax.0006s0278, Kalax.0006s0283, Kalax.0007s0029,
Kalax.0007s0034, Kalax.0007s0069, Kalax.0007s0137, Kalax.0007s0166, Kalax.0007s0221, Kalax.0008s0038, Kalax.0008s0087, Kalax.0008s0124, Kalax.0008s0167, Kalax.0009s0004, Kalax.0009s0054, Kalax.0009s0056, Kalax.0009s0082, Kalax.0009s0126, Kalax.0009s0128, Kalax.0009s0150, Kalax.0009s0232, Kalax.0009s0271, Kalax.0010s0011, Kalax.0010s0024, Kalax.0010s0031, Kalax.0010s0069, Kalax.0010s0080, Kalax.0010s0119, Kalax.0010s0125,
Kalax.0010s0166, Kalax.0010s0184, Kalax.0010s0252, Kalax.0011s0019, Kalax.0011s0054, Kalax.0011s0090, Kalax.0011s0096, Kalax.0011s0218, Kalax.0012s0068, Kalax.0012s0151, Kalax.0012s0183, Kalax.0012s0215, Kalax.0013s0046, Kalax.0013s0123, Kalax.0013s0124, Kalax.0013s0137, Kalax.0013s0155, Kalax.0013s0176, Kalax.0013s0183, Kalax.0013s0213, Kalax.0014s0012, Kalax.0014s0033, Kalax.0014s0079, Kalax.0014s0111, Kalax.0014s0149,
Kalax.0014s0155, Kalax.0014s0188, Kalax.0014s0194, Kalax.0015s0064, Kalax.0015s0084, Kalax.0015s0092, Kalax.0016s0088, Kalax.0016s0106, Kalax.0016s0138, Kalax.0016s0156, Kalax.0016s0199, Kalax.0016s0201, Kalax.0016s0212, Kalax.0016s0241, Kalax.0017s0125, Kalax.0017s0126, Kalax.0017s0144, Kalax.0017s0146, Kalax.0017s0161, Kalax.0017s0223, Kalax.0018s0031, Kalax.0018s0054, Kalax.0018s0085, Kalax.0018s0112, Kalax.0018s0128,
Kalax.0018s0132, Kalax.0018s0140, Kalax.0018s0171, Kalax.0018s0181, Kalax.0018s0182, Kalax.0019s0002, Kalax.0019s0010, Kalax.0019s0040, Kalax.0019s0047, Kalax.0019s0169, Kalax.0020s0070, Kalax.0020s0147, Kalax.0021s0077, Kalax.0021s0089, Kalax.0021s0112, Kalax.0021s0139, Kalax.0022s0045, Kalax.0022s0100, Kalax.0022s0108, Kalax.0022s0134, Kalax.0022s0136, Kalax.0022s0149, Kalax.0022s0170, Kalax.0022s0179, Kalax.0023s0006,
Kalax.0023s0049, Kalax.0023s0074, Kalax.0023s0078, Kalax.0023s0080, Kalax.0023s0086, Kalax.0024s0050, Kalax.0024s0058, Kalax.0024s0104, Kalax.0024s0151, Kalax.0024s0163, Kalax.0025s0017, Kalax.0025s0099, Kalax.0025s0120, Kalax.0026s0023, Kalax.0026s0028, Kalax.0026s0055, Kalax.0026s0065, Kalax.0026s0069, Kalax.0026s0101, Kalax.0026s0119, Kalax.0026s0126, Kalax.0026s0150, Kalax.0027s0084, Kalax.0027s0120, Kalax.0027s0124,
Kalax.0028s0037, Kalax.0028s0042, Kalax.0028s0047, Kalax.0028s0059, Kalax.0028s0074, Kalax.0028s0108, Kalax.0028s0109, Kalax.0028s0184, Kalax.0028s0202, Kalax.0029s0063, Kalax.0029s0146, Kalax.0030s0113, Kalax.0030s0125, Kalax.0030s0126, Kalax.0030s0138, Kalax.0032s0146, Kalax.0032s0147, Kalax.0032s0164, Kalax.0033s0043, Kalax.0033s0068, Kalax.0033s0077, Kalax.0033s0154, Kalax.0034s0021, Kalax.0034s0043, Kalax.0034s0092,
Kalax.0035s0027, Kalax.0036s0004, Kalax.0036s0098, Kalax.0036s0143, Kalax.0036s0144, Kalax.0037s0014, Kalax.0037s0040, Kalax.0037s0136, Kalax.0037s0153, Kalax.0038s0022, Kalax.0038s0056, Kalax.0038s0080, Kalax.0038s0091, Kalax.0038s0128, Kalax.0039s0001, Kalax.0039s0009, Kalax.0039s0063, Kalax.0039s0187, Kalax.0040s0020, Kalax.0040s0032, Kalax.0040s0037, Kalax.0040s0098, Kalax.0040s0106, Kalax.0041s0010, Kalax.0042s0046,
Kalax.0042s0047, Kalax.0042s0069, Kalax.0042s0110, Kalax.0042s0134, Kalax.0042s0155, Kalax.0042s0159, Kalax.0043s0021, Kalax.0044s0099, Kalax.0044s0100, Kalax.0044s0103, Kalax.0044s0106, Kalax.0045s0020, Kalax.0045s0037, Kalax.0046s0029, Kalax.0046s0083, Kalax.0046s0100, Kalax.0047s0020, Kalax.0047s0101, Kalax.0047s0102, Kalax.0047s0111, Kalax.0048s0049, Kalax.0048s0062, Kalax.0048s0065, Kalax.0048s0079, Kalax.0048s0090,
Kalax.0049s0063, Kalax.0049s0080, Kalax.0049s0090, Kalax.0049s0095, Kalax.0049s0148, Kalax.0050s0017, Kalax.0050s0024, Kalax.0050s0044, Kalax.0050s0048, Kalax.0050s0054, Kalax.0050s0082, Kalax.0051s0027, Kalax.0051s0043, Kalax.0051s0050, Kalax.0052s0010, Kalax.0052s0036, Kalax.0052s0059, Kalax.0052s0076, Kalax.0052s0077, Kalax.0053s0044, Kalax.0053s0045, Kalax.0053s0094, Kalax.0053s0118, Kalax.0054s0054, Kalax.0054s0103,
Kalax.0054s0116, Kalax.0055s0006, Kalax.0055s0139, Kalax.0056s0001, Kalax.0056s0035, Kalax.0056s0100, Kalax.0057s0055, Kalax.0057s0128, Kalax.0057s0139, Kalax.0057s0149, Kalax.0058s0095, Kalax.0059s0081, Kalax.0060s0018, Kalax.0060s0057, Kalax.0060s0059, Kalax.0060s0075, Kalax.0060s0121, Kalax.0061s0050, Kalax.0061s0148, Kalax.0061s0149, Kalax.0062s0050, Kalax.0062s0092, Kalax.0062s0093, Kalax.0062s0104, Kalax.0063s0023,
Kalax.0063s0118, Kalax.0063s0127, Kalax.0063s0130, Kalax.0064s0001, Kalax.0064s0005, Kalax.0064s0014, Kalax.0064s0111, Kalax.0065s0057, Kalax.0066s0040, Kalax.0066s0095, Kalax.0067s0075, Kalax.0068s0060, Kalax.0069s0018, Kalax.0069s0022, Kalax.0070s0023, Kalax.0072s0016, Kalax.0073s0017, Kalax.0074s0008, Kalax.0074s0070, Kalax.0075s0002, Kalax.0075s0076, Kalax.0077s0070, Kalax.0079s0017, Kalax.0080s0039, Kalax.0081s0085,
Kalax.0081s0113, Kalax.0082s0025, Kalax.0082s0033, Kalax.0082s0053, Kalax.0082s0104, Kalax.0083s0007, Kalax.0083s0039, Kalax.0083s0049, Kalax.0084s0081, Kalax.0084s0082, Kalax.0084s0101, Kalax.0085s0012, Kalax.0085s0098, Kalax.0087s0071, Kalax.0088s0060, Kalax.0089s0033, Kalax.0090s0051, Kalax.0091s0094, Kalax.0091s0095, Kalax.0093s0008, Kalax.0093s0024, Kalax.0095s0014, Kalax.0095s0081, Kalax.0096s0054, Kalax.0096s0063,
Kalax.0096s0077, Kalax.0097s0076, Kalax.0097s0087, Kalax.0098s0030, Kalax.0101s0050, Kalax.0102s0021, Kalax.0102s0086, Kalax.0103s0015, Kalax.0104s0002, Kalax.0104s0017, Kalax.0104s0020, Kalax.0105s0019, Kalax.0105s0023, Kalax.0105s0049, Kalax.0105s0079, Kalax.0105s0086, Kalax.0106s0076, Kalax.0107s0017, Kalax.0107s0027, Kalax.0107s0046, Kalax.0107s0062, Kalax.0107s0069, Kalax.0108s0007, Kalax.0108s0070, Kalax.0109s0009,
Kalax.0109s0063, Kalax.0110s0040, Kalax.0110s0041, Kalax.0110s0078, Kalax.0111s0002, Kalax.0111s0041, Kalax.0112s0020, Kalax.0112s0021, Kalax.0112s0028, Kalax.0112s0064, Kalax.0112s0085, Kalax.0113s0024, Kalax.0113s0047, Kalax.0115s0035, Kalax.0115s0077, Kalax.0115s0078, Kalax.0116s0035, Kalax.0116s0053, Kalax.0116s0057, Kalax.0116s0060, Kalax.0117s0051, Kalax.0117s0061, Kalax.0118s0009, Kalax.0118s0015, Kalax.0120s0068,
Kalax.0121s0006, Kalax.0121s0037, Kalax.0123s0026, Kalax.0124s0020, Kalax.0124s0042, Kalax.0124s0051, Kalax.0124s0057, Kalax.0124s0069, Kalax.0124s0072, Kalax.0125s0033, Kalax.0125s0034, Kalax.0125s0066, Kalax.0125s0067, Kalax.0126s0029, Kalax.0126s0032, Kalax.0126s0051, Kalax.0126s0081, Kalax.0127s0050, Kalax.0127s0051, Kalax.0129s0048, Kalax.0130s0009, Kalax.0130s0063, Kalax.0130s0075, Kalax.0130s0079, Kalax.0131s0015,
Kalax.0131s0066, Kalax.0131s0080, Kalax.0132s0019, Kalax.0132s0020, Kalax.0132s0021, Kalax.0132s0032, Kalax.0132s0056, Kalax.0132s0057, Kalax.0132s0072, Kalax.0133s0017, Kalax.0134s0006, Kalax.0134s0048, Kalax.0134s0057, Kalax.0136s0019, Kalax.0136s0095, Kalax.0137s0031, Kalax.0137s0043, Kalax.0139s0018, Kalax.0140s0033, Kalax.0140s0049, Kalax.0140s0078, Kalax.0141s0025, Kalax.0141s0026, Kalax.0142s0015, Kalax.0142s0037,
Kalax.0143s0028, Kalax.0143s0052, Kalax.0144s0008, Kalax.0145s0026, Kalax.0146s0085, Kalax.0147s0007, Kalax.0147s0057, Kalax.0148s0013, Kalax.0149s0026, Kalax.0150s0016, Kalax.0150s0063, Kalax.0150s0064, Kalax.0151s0009, Kalax.0151s0018, Kalax.0151s0028, Kalax.0151s0053, Kalax.0152s0025, Kalax.0152s0085, Kalax.0152s0090, Kalax.0154s0017, Kalax.0154s0042, Kalax.0155s0001, Kalax.0155s0057, Kalax.0156s0036, Kalax.0157s0051,
Kalax.0158s0001, Kalax.0158s0061, Kalax.0158s0078, Kalax.0159s0040, Kalax.0159s0057, Kalax.0162s0061, Kalax.0162s0082, Kalax.0162s0103, Kalax.0164s0057, Kalax.0164s0094, Kalax.0166s0009, Kalax.0166s0010, Kalax.0166s0018, Kalax.0166s0065, Kalax.0167s0033, Kalax.0167s0036, Kalax.0167s0041, Kalax.0168s0065, Kalax.0168s0066, Kalax.0168s0067, Kalax.0170s0019, Kalax.0171s0015, Kalax.0172s0002, Kalax.0172s0004, Kalax.0172s0074,
Kalax.0172s0077, Kalax.0174s0017, Kalax.0174s0018, Kalax.0175s0042, Kalax.0176s0060, Kalax.0177s0031, Kalax.0178s0050, Kalax.0178s0070, Kalax.0179s0017, Kalax.0181s0026, Kalax.0182s0014, Kalax.0182s0018, Kalax.0182s0020, Kalax.0182s0046, Kalax.0182s0069, Kalax.0182s0073, Kalax.0183s0011, Kalax.0183s0030, Kalax.0184s0030, Kalax.0185s0029, Kalax.0185s0053, Kalax.0186s0010, Kalax.0186s0040, Kalax.0188s0036, Kalax.0190s0017,
Kalax.0190s0046, Kalax.0191s0050, Kalax.0192s0036, Kalax.0193s0024, Kalax.0193s0033, Kalax.0193s0039, Kalax.0193s0044, Kalax.0196s0052, Kalax.0201s0023, Kalax.0202s0008, Kalax.0203s0006, Kalax.0203s0007, Kalax.0205s0035, Kalax.0206s0016, Kalax.0206s0062, Kalax.0208s0033, Kalax.0210s0015, Kalax.0210s0037, Kalax.0210s0040, Kalax.0210s0041, Kalax.0213s0009, Kalax.0213s0010, Kalax.0213s0028, Kalax.0216s0009, Kalax.0218s0073,
Kalax.0219s0013, Kalax.0220s0004, Kalax.0220s0047, Kalax.0225s0003, Kalax.0225s0067, Kalax.0226s0051, Kalax.0227s0015, Kalax.0228s0023, Kalax.0229s0061, Kalax.0230s0017, Kalax.0231s0045, Kalax.0232s0058, Kalax.0233s0001, Kalax.0234s0004, Kalax.0234s0022, Kalax.0235s0017, Kalax.0236s0020, Kalax.0236s0038, Kalax.0237s0022, Kalax.0239s0011, Kalax.0239s0052, Kalax.0239s0063, Kalax.0242s0022, Kalax.0244s0031, Kalax.0245s0021,
Kalax.0245s0024, Kalax.0245s0028, Kalax.0247s0006, Kalax.0248s0002, Kalax.0250s0002, Kalax.0250s0028, Kalax.0250s0044, Kalax.0251s0022, Kalax.0251s0034, Kalax.0252s0024, Kalax.0254s0045, Kalax.0257s0005, Kalax.0261s0012, Kalax.0263s0063, Kalax.0263s0065, Kalax.0264s0036, Kalax.0265s0019, Kalax.0265s0026, Kalax.0265s0032, Kalax.0265s0034, Kalax.0268s0009, Kalax.0268s0050, Kalax.0269s0048, Kalax.0270s0012, Kalax.0277s0065,
Kalax.0279s0029, Kalax.0279s0030, Kalax.0280s0003, Kalax.0280s0022, Kalax.0280s0023, Kalax.0280s0035, Kalax.0281s0020, Kalax.0282s0008, Kalax.0283s0025, Kalax.0283s0030, Kalax.0283s0035, Kalax.0284s0027, Kalax.0284s0052, Kalax.0286s0014, Kalax.0287s0046, Kalax.0289s0004, Kalax.0289s0005, Kalax.0289s0010, Kalax.0290s0029, Kalax.0290s0042, Kalax.0292s0010, Kalax.0293s0011, Kalax.0297s0002, Kalax.0297s0042, Kalax.0297s0051,
Kalax.0298s0019, Kalax.0299s0029, Kalax.0299s0037, Kalax.0302s0032, Kalax.0303s0006, Kalax.0303s0010, Kalax.0303s0017, Kalax.0304s0044, Kalax.0305s0013, Kalax.0305s0036, Kalax.0306s0021, Kalax.0306s0034, Kalax.0307s0010, Kalax.0309s0010, Kalax.0310s0014, Kalax.0310s0036, Kalax.0311s0051, Kalax.0314s0032, Kalax.0314s0033, Kalax.0315s0031, Kalax.0316s0004, Kalax.0317s0020, Kalax.0321s0004, Kalax.0322s0019, Kalax.0322s0025,
Kalax.0322s0029, Kalax.0322s0043, Kalax.0326s0035, Kalax.0327s0034, Kalax.0327s0042, Kalax.0327s0043, Kalax.0329s0004, Kalax.0329s0013, Kalax.0329s0032, Kalax.0329s0038, Kalax.0329s0049, Kalax.0330s0005, Kalax.0330s0040, Kalax.0331s0025, Kalax.0332s0022, Kalax.0335s0053, Kalax.0340s0017, Kalax.0340s0032, Kalax.0341s0051, Kalax.0343s0014, Kalax.0345s0005, Kalax.0345s0006, Kalax.0345s0023, Kalax.0345s0030, Kalax.0345s0031,
Kalax.0345s0056, Kalax.0346s0006, Kalax.0348s0013, Kalax.0348s0028, Kalax.0350s0010, Kalax.0350s0017, Kalax.0350s0025, Kalax.0351s0007, Kalax.0351s0019, Kalax.0351s0027, Kalax.0352s0012, Kalax.0352s0018, Kalax.0360s0002, Kalax.0361s0036, Kalax.0363s0035, Kalax.0364s0008, Kalax.0364s0016, Kalax.0364s0017, Kalax.0365s0026, Kalax.0366s0002, Kalax.0366s0020, Kalax.0370s0027, Kalax.0370s0038, Kalax.0371s0046, Kalax.0372s0007,
Kalax.0372s0012, Kalax.0375s0010, Kalax.0375s0011, Kalax.0375s0030, Kalax.0375s0059, Kalax.0377s0008, Kalax.0377s0034, Kalax.0377s0036, Kalax.0380s0012, Kalax.0381s0001, Kalax.0383s0027, Kalax.0383s0034, Kalax.0383s0036, Kalax.0384s0004, Kalax.0385s0035, Kalax.0386s0004, Kalax.0387s0036, Kalax.0387s0045, Kalax.0388s0034, Kalax.0389s0016, Kalax.0390s0018, Kalax.0391s0019, Kalax.0392s0016, Kalax.0393s0025, Kalax.0394s0037,
Kalax.0394s0038, Kalax.0399s0009, Kalax.0404s0005, Kalax.0406s0026, Kalax.0407s0023, Kalax.0407s0046, Kalax.0408s0044, Kalax.0410s0033, Kalax.0411s0035, Kalax.0412s0003, Kalax.0413s0023, Kalax.0416s0017, Kalax.0418s0004, Kalax.0419s0004, Kalax.0419s0034, Kalax.0422s0002, Kalax.0422s0007, Kalax.0423s0011, Kalax.0423s0016, Kalax.0425s0001, Kalax.0425s0006, Kalax.0426s0005, Kalax.0426s0028, Kalax.0426s0034, Kalax.0428s0022,
Kalax.0429s0015, Kalax.0429s0017, Kalax.0431s0008, Kalax.0431s0026, Kalax.0432s0002, Kalax.0434s0037, Kalax.0435s0025, Kalax.0437s0051, Kalax.0440s0031, Kalax.0441s0002, Kalax.0442s0022, Kalax.0442s0038, Kalax.0442s0041, Kalax.0445s0034, Kalax.0446s0019, Kalax.0450s0029, Kalax.0451s0051, Kalax.0452s0023, Kalax.0452s0034, Kalax.0453s0011, Kalax.0453s0029, Kalax.0456s0019, Kalax.0456s0030, Kalax.0457s0026, Kalax.0460s0023,
Kalax.0470s0016, Kalax.0470s0034, Kalax.0471s0027, Kalax.0472s0001, Kalax.0476s0002, Kalax.0476s0045, Kalax.0480s0013, Kalax.0482s0030, Kalax.0485s0004, Kalax.0485s0016, Kalax.0485s0035, Kalax.0486s0012, Kalax.0487s0006, Kalax.0487s0022, Kalax.0490s0020, Kalax.0492s0005, Kalax.0496s0019, Kalax.0496s0039, Kalax.0496s0040, Kalax.0497s0002, Kalax.0497s0031, Kalax.0497s0032, Kalax.0497s0035, Kalax.0498s0003, Kalax.0499s0020,
Kalax.0506s0014, Kalax.0508s0017, Kalax.0509s0007, Kalax.0509s0015, Kalax.0510s0002, Kalax.0510s0033, Kalax.0512s0007, Kalax.0512s0008, Kalax.0512s0024, Kalax.0522s0012, Kalax.0522s0034, Kalax.0527s0023, Kalax.0529s0025, Kalax.0530s0015, Kalax.0530s0032, Kalax.0534s0002, Kalax.0534s0004, Kalax.0539s0008, Kalax.0542s0012, Kalax.0543s0034, Kalax.0544s0016, Kalax.0545s0002, Kalax.0545s0008, Kalax.0545s0021, Kalax.0550s0006,
Kalax.0550s0017, Kalax.0551s0006, Kalax.0552s0031, Kalax.0553s0015, Kalax.0554s0016, Kalax.0554s0027, Kalax.0555s0018, Kalax.0558s0027, Kalax.0563s0014, Kalax.0564s0006, Kalax.0566s0003, Kalax.0566s0012, Kalax.0567s0027, Kalax.0568s0023, Kalax.0568s0039, Kalax.0569s0014, Kalax.0572s0013, Kalax.0573s0017, Kalax.0573s0019, Kalax.0574s0010, Kalax.0574s0016, Kalax.0575s0004, Kalax.0579s0009, Kalax.0579s0013, Kalax.0579s0014,
Kalax.0580s0019, Kalax.0582s0007, Kalax.0582s0011, Kalax.0584s0017, Kalax.0585s0005, Kalax.0585s0006, Kalax.0585s0008, Kalax.0589s0018, Kalax.0591s0019, Kalax.0592s0016, Kalax.0593s0010, Kalax.0594s0017, Kalax.0594s0018, Kalax.0598s0010, Kalax.0599s0011, Kalax.0600s0001, Kalax.0601s0018, Kalax.0604s0013, Kalax.0606s0008, Kalax.0608s0008, Kalax.0608s0016, Kalax.0616s0001, Kalax.0626s0014, Kalax.0632s0007, Kalax.0633s0005,
Kalax.0634s0006, Kalax.0634s0016, Kalax.0635s0003, Kalax.0638s0001, Kalax.0640s0011, Kalax.0642s0006, Kalax.0643s0033, Kalax.0654s0001, Kalax.0658s0021, Kalax.0658s0027, Kalax.0660s0035, Kalax.0665s0006, Kalax.0669s0029, Kalax.0669s0030, Kalax.0677s0011, Kalax.0677s0018, Kalax.0677s0020, Kalax.0681s0002, Kalax.0683s0009, Kalax.0685s0011, Kalax.0686s0003, Kalax.0687s0013, Kalax.0691s0004, Kalax.0691s0006, Kalax.0696s0018,
Kalax.0697s0013, Kalax.0698s0007, Kalax.0706s0015, Kalax.0709s0013, Kalax.0709s0017, Kalax.0709s0021, Kalax.0711s0021, Kalax.0720s0002, Kalax.0726s0013, Kalax.0726s0018, Kalax.0733s0016, Kalax.0738s0017, Kalax.0740s0020, Kalax.0745s0018, Kalax.0751s0012, Kalax.0756s0006, Kalax.0757s0017, Kalax.0759s0001, Kalax.0759s0009, Kalax.0760s0007, Kalax.0760s0013, Kalax.0760s0014, Kalax.0763s0003, Kalax.0770s0010, Kalax.0785s0007,
Kalax.0787s0003, Kalax.0789s0012, Kalax.0794s0016, Kalax.0798s0014, Kalax.0800s0008, Kalax.0801s0015, Kalax.0803s0008, Kalax.0803s0009, Kalax.0810s0009, Kalax.0810s0011, Kalax.0810s0020, Kalax.0810s0021, Kalax.0819s0001, Kalax.0819s0004, Kalax.0820s0005, Kalax.0828s0008, Kalax.0828s0014, Kalax.0829s0005, Kalax.0830s0003, Kalax.0831s0012, Kalax.0838s0002, Kalax.0839s0010, Kalax.0843s0010, Kalax.0847s0003, Kalax.0847s0005,
Kalax.0848s0002, Kalax.0850s0017, Kalax.0856s0010, Kalax.0864s0006, Kalax.0866s0003, Kalax.0866s0004, Kalax.0868s0009, Kalax.0868s0011, Kalax.0869s0001, Kalax.0869s0009, Kalax.0872s0002, Kalax.0875s0004, Kalax.0880s0003, Kalax.0881s0001, Kalax.0882s0016, Kalax.0884s0011, Kalax.0889s0014, Kalax.0898s0005, Kalax.0899s0008, Kalax.0901s0005, Kalax.0908s0005, Kalax.0911s0005, Kalax.0912s0001, Kalax.0912s0009, Kalax.0915s0001,
Kalax.0920s0009, Kalax.0928s0006, Kalax.0929s0004, Kalax.0933s0001, Kalax.0935s0001, Kalax.0943s0017, Kalax.0970s0005, Kalax.0971s0001, Kalax.0974s0009, Kalax.0980s0005, Kalax.0983s0002, Kalax.0984s0010, Kalax.0984s0011, Kalax.0993s0007, Kalax.0998s0014, Kalax.1006s0012, Kalax.1009s0004, Kalax.1016s0002, Kalax.1016s0008, Kalax.1017s0001, Kalax.1019s0006, Kalax.1024s0012, Kalax.1027s0005, Kalax.1035s0005, Kalax.1051s0005,
Kalax.1068s0003, Kalax.1071s0006, Kalax.1071s0008, Kalax.1072s0004, Kalax.1101s0006, Kalax.1107s0007, Kalax.1113s0004, Kalax.1114s0004, Kalax.1118s0001, Kalax.1124s0001, Kalax.1127s0008, Kalax.1131s0001, Kalax.1132s0002, Kalax.1134s0003, Kalax.1136s0004, Kalax.1147s0002, Kalax.1147s0003, Kalax.1151s0005, Kalax.1153s0007, Kalax.1159s0006, Kalax.1166s0003, Kalax.1176s0001, Kalax.1191s0009, Kalax.1192s0003, Kalax.1192s0005,
Kalax.1192s0008, Kalax.1193s0009, Kalax.1194s0001, Kalax.1196s0004, Kalax.1204s0004, Kalax.1216s0007, Kalax.1220s0003, Kalax.1238s0001, Kalax.1242s0003, Kalax.1244s0002, Kalax.1255s0001, Kalax.1260s0002, Kalax.1261s0006, Kalax.1264s0002, Kalax.1269s0009, Kalax.1272s0001, Kalax.1273s0007, Kalax.1284s0007, Kalax.1289s0004, Kalax.1313s0003, Kalax.1323s0008, Kalax.1341s0003, Kalax.1343s0004, Kalax.1359s0005, Kalax.1364s0002,
Kalax.1399s0005, Kalax.1434s0010, Kalax.1488s0003, Kalax.1503s0002, Kalax.1512s0001, Kalax.1529s0001, Kalax.1549s0001, Kalax.1597s0002, Kalax.1606s0002, Kalax.1611s0001, Kalax.1616s0002, Kalax.1617s0002, Kalax.1655s0002, Kalax.1684s0001, Kalax.1693s0001, Kalax.1715s0002, Kalax.1739s0002, Kalax.1740s0001, Kalax.1749s0001, Kalax.1763s0001, Kalax.1808s0001, Kalax.1884s0001, Kalax.1932s0002, Kalax.1952s0002, Kalax.1975s0001

Regulon: Kalax.0024s0092 targets
